A KEGG organism pathway
Organism: Formica exsecta (narrow-headed ant) (Eukaryotes > Animals > Insects > Hymenoptera)
Projected from a reference pathway through KEGG orthologs, so not all of it need apply to this organism.

Reaction sequence 1:
1. L-Tyrosine <=> 3-(4-Hydroxyphenyl)pyruvate. L-Tyrosine + 2-Oxoglutarate <=> 3-(4-Hydroxyphenyl)pyruvate + L-Glutamate (R00734, EC 2.6.1.1, 2.6.1.5). Catalysed by tyrosine aminotransferase: Tat (115241824); aspartate aminotransferase, mitochondrial: Got2 (115232961).
2. 3-(4-Hydroxyphenyl)pyruvate => Homogentisate. 3-(4-Hydroxyphenyl)pyruvate + Oxygen <=> Homogentisate + CO2 (R02521, EC 1.13.11.27). Catalysed by 4-hydroxyphenylpyruvate dioxygenase: Hpd (115242298).
3. Homogentisate => 4-Maleylacetoacetate. Homogentisate + Oxygen <=> 4-Maleylacetoacetate (R02519, EC 1.13.11.5). Catalysed by homogentisate 1,2-dioxygenase: hgo (115235182).
4. 4-Maleylacetoacetate <=> 4-Fumarylacetoacetate (R03181, EC 5.2.1.2). Catalysed by maleylacetoacetate isomerase: 115239941.
5. 4-Fumarylacetoacetate => Acetoacetate + Fumarate. Acetoacetate + Fumarate <=> 4-Fumarylacetoacetate + H2O (R01364, EC 3.7.1.2). Catalysed by fumarylacetoacetase: Faa (115242365).

Reaction sequence 2 (genes listed for only part of it):
1. L-Tyrosine => 3,4-Dihydroxy-L-phenylalanine. Tetrahydrobiopterin + L-Tyrosine + Oxygen <=> 3,4-Dihydroxy-L-phenylalanine + Dihydrobiopterin + H2O (R01815, EC 1.14.16.2). Catalysed by tyrosine 3-monooxygenase: 115232865.
2. 3,4-Dihydroxy-L-phenylalanine => Dopamine. 3,4-Dihydroxy-L-phenylalanine <=> Dopamine + CO2 (R02080, EC 4.1.1.28). Catalysed by aromatic-L-amino-acid/L-tryptophan decarboxylase: 115236428, Ddc (115241829).
3. Dopamine => L-Noradrenaline. Dopamine + 2 Ascorbate + Oxygen <=> L-Noradrenaline + 2 Monodehydroascorbate + H2O (R02535, EC 1.14.17.1). Catalysed by dopamine beta-monooxygenase: Tbh (115236740).
4. L-Noradrenaline => L-Adrenaline. Reaction R02533. No gene is listed for this step.

Further reactions:
  L-Tyrosine => Tyramine. L-Tyrosine <=> Tyramine + CO2 (R00736, EC 4.1.1.28). Catalysed by aromatic-L-amino-acid/L-tryptophan decarboxylase: 115236428, Ddc.
  3,4-Dihydroxyphenylethyleneglycol <=> 3,4-Dihydroxymandelaldehyde. 3,4-Dihydroxyphenylethyleneglycol + NAD+ <=> 3,4-Dihydroxymandelaldehyde + NADH + H+ (R04880, EC 1.1.1.1). Catalysed by S-(hydroxymethyl)glutathione dehydrogenase / alcohol dehydrogenase: Fdh (115237636).

Other genes on the map:
  115234425: aromatic-L-amino-acid decarboxylase-like isoform X1 [K22329; EC 4.1.1.25]
  115234506: LOW QUALITY PROTEIN: aromatic-L-amino-acid decarboxylase-like [K22329; EC 4.1.1.25]

Name of this pathway: Tyrosine metabolism - Formica exsecta (narrow-headed ant)
KEGG pathway fex00350
Class: Metabolism > Amino acid metabolism

Modules complete in this genome:
  Tyrosine degradation, tyrosine => homogentisate (M00044)
